One subsystem of EMBL GEMs Flavihumibacter petaseus NBRC 106054, a genome-scale metabolic model of Flavihumibacter petaseus NBRC 106054: 107 reactions and 33 genes.
The model file names no subsystems; reactions are grouped by the subsystem or pathway that their identifiers have in BiGG, VMH, KEGG or MetaCyc, so a group may be only a fragment of its pathway.

reaction | equation | compartment | EC | gene rule | PMID
1,2 diacylglycerol transport via flipping (periplasm to cytoplasm, n-C12:0) | 1,2-Diacyl-sn-glycerol (didodecanoyl, n-C12:0) [periplasm] → 1,2-Diacyl-sn-glycerol (didodecanoyl, n-C12:0) [cytosol] | several | - | - | -
1,2 diacylglycerol transport via flipping (periplasm to cytoplasm, n-C14:0) | 1,2-Diacyl-sn-glycerol (ditetradecanoyl, n-C14:0) [periplasm] → 1,2-Diacyl-sn-glycerol (ditetradecanoyl, n-C14:0) [cytosol] | several | - | - | -
1,2 diacylglycerol transport via flipping (periplasm to cytoplasm, n-C16:0) | 1,2-Diacyl-sn-glycerol (dihexadecanoyl, n-C16:0) [periplasm] → 1,2-Diacyl-sn-glycerol (dihexadecanoyl, n-C16:0) [cytosol] | several | - | - | -
1,2 diacylglycerol transport via flipping (periplasm to cytoplasm, n-C16:1) | 1,2-Diacyl-sn-glycerol (dihexadec-9-enoyl, n-C16:1) [periplasm] → 1,2-Diacyl-sn-glycerol (dihexadec-9-enoyl, n-C16:1) [cytosol] | several | - | - | -
1,2 diacylglycerol transport via flipping (periplasm to cytoplasm, n-C18:0) | 1,2-Diacyl-sn-glycerol (dioctadecanoyl, n-C18:0) [periplasm] → 1,2-Diacyl-sn-glycerol (dioctadecanoyl, n-C18:0) [cytosol] | several | - | - | -
1,2 diacylglycerol transport via flipping (periplasm to cytoplasm, n-C18:1) | 1,2-Diacyl-sn-glycerol (dioctadec-11-enoyl, n-C18:1) [periplasm] → 1,2-Diacyl-sn-glycerol (dioctadec-11-enoyl, n-C18:1) [cytosol] | several | - | - | -
1,4-alpha-D-glucan transport via ABC system (periplasm) | ATP [cytosol] + H2O [cytosol] + 1,4-alpha-D-glucan [periplasm] → 1,4-alpha-D-glucan [cytosol] + ADP [cytosol] + H+ [cytosol] + Phosphate [cytosol] | several | - | - | -
2-Acyl-sn-glycero-3-phosphatidate (n-C14:0) transporter via facilitated diffusion (periplasm) | 2-tetradecanoyl-sn-glycerol 3-phosphate [periplasm] → 2-tetradecanoyl-sn-glycerol 3-phosphate [cytosol] | several | - | - | -
2-Acyl-sn-glycero-3-phosphatidate (n-C16:1) transporter via facilitated diffusion (periplasm) | 2-hexadec-9-enoyl-sn-glycerol 3-phosphate [periplasm] → 2-hexadec-9-enoyl-sn-glycerol 3-phosphate [cytosol] | several | - | - | -
2-Acyl-sn-glycero-3-phosphatidate (n-C18:0) transporter via facilitated diffusion (periplasm) | 2-octadecanoyl-sn-glycerol 3-phosphate [periplasm] → 2-octadecanoyl-sn-glycerol 3-phosphate [cytosol] | several | - | - | -
2-Acyl-sn-glycero-3-phosphoethanolamine (n-C12:0) transporter via facilitated diffusion (periplasm) | 2-Acyl-sn-glycero-3-phosphoethanolamine (n-C12:0) [periplasm] → 2-Acyl-sn-glycero-3-phosphoethanolamine (n-C12:0) [cytosol] | several | - | - | -
2-Acyl-sn-glycero-3-phosphoethanolamine (n-C14:0) transporter via facilitated diffusion (periplasm) | 2-Acyl-sn-glycero-3-phosphoethanolamine (n-C14:0) [periplasm] → 2-Acyl-sn-glycero-3-phosphoethanolamine (n-C14:0) [cytosol] | several | - | - | -
2-Acyl-sn-glycero-3-phosphoethanolamine (n-C14:1) transporter via facilitated diffusion (periplasm) | 2-Acyl-sn-glycero-3-phosphoethanolamine (n-C14:1) [periplasm] → 2-Acyl-sn-glycero-3-phosphoethanolamine (n-C14:1) [cytosol] | several | - | - | -
2-Acyl-sn-glycero-3-phosphoethanolamine (n-C16:0) transporter via facilitated diffusion (periplasm) | 2-Acyl-sn-glycero-3-phosphoethanolamine (n-C16:0) [periplasm] → 2-Acyl-sn-glycero-3-phosphoethanolamine (n-C16:0) [cytosol] | several | - | - | -
2-Acyl-sn-glycero-3-phosphoethanolamine (n-C16:1) transporter via facilitated diffusion (periplasm) | 2-Acyl-sn-glycero-3-phosphoethanolamine (n-C16:1) [periplasm] → 2-Acyl-sn-glycero-3-phosphoethanolamine (n-C16:1) [cytosol] | several | - | - | -
2-Acyl-sn-glycero-3-phosphoethanolamine (n-C18:0) transporter via facilitated diffusion (periplasm) | 2-Acyl-sn-glycero-3-phosphoethanolamine (n-C18:0) [periplasm] → 2-Acyl-sn-glycero-3-phosphoethanolamine (n-C18:0) [cytosol] | several | - | - | -
2-Acyl-sn-glycero-3-phosphoethanolamine (n-C18:1) transporter via facilitated diffusion (periplasm) | 2-Acyl-sn-glycero-3-phosphoethanolamine (n-C18:1) [periplasm] → 2-Acyl-sn-glycero-3-phosphoethanolamine (n-C18:1) [cytosol] | several | - | - | -
2-Acyl-sn-glycero-3-phosphoglycerol (n-C12:0) transporter via facilitated diffusion (periplasm) | 2-Acyl-sn-glycero-3-phosphoglycerol (n-C12:0) [periplasm] → 2-Acyl-sn-glycero-3-phosphoglycerol (n-C12:0) [cytosol] | several | - | - | -
2-Acyl-sn-glycero-3-phosphoglycerol (n-C14:1) transporter via facilitated diffusion (periplasm) | 2-Acyl-sn-glycero-3-phosphoglycerol (n-C14:1) [periplasm] → 2-Acyl-sn-glycero-3-phosphoglycerol (n-C14:1) [cytosol] | several | - | - | -
2-Acyl-sn-glycero-3-phosphoglycerol (n-C16:1) transporter via facilitated diffusion (periplasm) | 2-Acyl-sn-glycero-3-phosphoglycerol (n-C16:1) [periplasm] → 2-Acyl-sn-glycero-3-phosphoglycerol (n-C16:1) [cytosol] | several | - | - | -
2DHGLCNkt tpp | H+ [periplasm] + 2-Dehydro-D-gluconate [periplasm] → H+ [cytosol] + 2-Dehydro-D-gluconate [cytosol] | several | - | - | -
4-hydroxybenzoaldehyde transport in via proton symport  (periplasm) | H+ [periplasm] + 4-Hydroxybenzaldehyde [periplasm] → H+ [cytosol] + 4-Hydroxybenzaldehyde [cytosol] | several | - | - | -
4 hydroxyphenylacetate transport in via proton symport periplasm | H+ [periplasm] + 4-Hydroxyphenylacetate [periplasm] → H+ [cytosol] + 4-Hydroxyphenylacetate [cytosol] | several | - | WP_046368882.1 | -
5-Dehydro-D-gluconate transport via proton symport, reversible (periplasm) | 5-Dehydro-D-gluconate [periplasm] + H+ [periplasm] ⇌ 5-Dehydro-D-gluconate [cytosol] + H+ [cytosol] | several | - | WP_046369309.1 | -
L-arabinose transport via proton antiport (periplasm) | L-Arabinose [cytosol] + H+ [periplasm] → H+ [cytosol] + L-Arabinose [periplasm] | several | - | WP_046368600.1 | -
Arginine/agmatine antiport (periplasm) | Agmatine [cytosol] + L-Arginine [periplasm] ⇌ L-Arginine [cytosol] + Agmatine [periplasm] | several | - | WP_046367440.1 | -
Arsenite transporter via sodium antiport (periplasm) | Arsenite [cytosol] + Sodium [periplasm] → Sodium [cytosol] + Arsenite [periplasm] | several | - | - | -
Arsenate reversible transport via symport (periplasm) | H+ [periplasm] + Arsenate [periplasm] ⇌ Arsenate [cytosol] + H+ [cytosol] | several | - | WP_046371065.1 | -
L-asparate transport via proton symport (3 H) (periplasm) | L-Aspartate [periplasm] + 3 H+ [periplasm] → L-Aspartate [cytosol] + 3 H+ [cytosol] | several | - | WP_046368885.1 | -
L-aspartate transport in via proton symport (periplasm) | L-Aspartate [periplasm] + H+ [periplasm] → L-Aspartate [cytosol] + H+ [cytosol] | several | - | WP_046368890.1 | -
Butanol transport via proton symport (periplasm) | H+ [periplasm] + Butanol [periplasm] ⇌ H+ [cytosol] + Butanol [cytosol] | several | - | - | -
Butanesulfonate transport via ABC system (periplasm) | ATP [cytosol] + H2O [cytosol] + Butanesulfonate [periplasm] → ADP [cytosol] + Butanesulfonate [cytosol] + H+ [cytosol] + Phosphate [cytosol] | several | - | - | -
Benzaldehyde transport in via proton symport (periplasm) | H+ [periplasm] + Benzaldehyde [periplasm] → H+ [cytosol] + Benzaldehyde [cytosol] | several | - | - | -
CO2 transporter via diffusion (periplasm) | CO2 [periplasm] ⇌ CO2 [cytosol] | several | - | none (spontaneous) | -
L-carnitine outward transport (H+ antiport) | L-Carnitine [periplasm] + H+ [periplasm] ⇌ L-Carnitine [cytosol] + H+ [cytosol] | several | - | WP_046368482.1 | -
D-alanine transport in via proton symport (periplasm) | D-Alanine [periplasm] + H+ [periplasm] → D-Alanine [cytosol] + H+ [cytosol] | several | - | - | -
D-arabinose transport via proton antiport (periplasm) | H+ [periplasm] + D Arabinose [cytosol] → H+ [cytosol] + D Arabinose [periplasm] | several | - | WP_046368600.1 or WP_052955664.1 | -
Ethanesulfonate transport via ABC system (periplasm) | ATP [cytosol] + H2O [cytosol] + Ethanesulfonate [periplasm] → ADP [cytosol] + Ethanesulfonate [cytosol] + H+ [cytosol] + Phosphate [cytosol] | several | - | - | -
Ethanol reversible transport via diffusion (periplasm) | Ethanol [periplasm] ⇌ Ethanol [cytosol] | several | - | none (spontaneous) | -
Enterochelin transport2 via ABC system periplasm | ATP [cytosol] + Enterochelin [cytosol] + H2O [cytosol] → ADP [cytosol] + H+ [cytosol] + Phosphate [cytosol] + Enterochelin [periplasm] | several | - | WP_046367937.1 or WP_083990105.1 | -
Formate transport via diffusion (cytoplasm to periplasm) | Formate [cytosol] → Formate [periplasm] | several | - | - | -
L-fucose transport via proton symport (periplasm) | L-Fucose [periplasm] + H+ [periplasm] ⇌ L-Fucose [cytosol] + H+ [cytosol] | several | - | WP_046370453.1 | -
Fumarate transport via proton symport (3 H) (periplasm) | Fumarate [periplasm] + 3 H+ [periplasm] → Fumarate [cytosol] + 3 H+ [cytosol] | several | - | WP_046368885.1 | -
Succinate:fumarate antiporter (periplasm) | Succinate [cytosol] + Fumarate [periplasm] ⇌ Fumarate [cytosol] + Succinate [periplasm] | several | - | WP_046368885.1 | -
Succintate transport via proton symport (3 H) (periplasm) | 3 H+ [periplasm] + Succinate [periplasm] → 3 H+ [cytosol] + Succinate [cytosol] | several | - | WP_046368885.1 | -
D-galactose transport via ABC system (periplasm) | ATP [cytosol] + H2O [cytosol] + D-Galactose [periplasm] → ADP [cytosol] + D-Galactose [cytosol] + H+ [cytosol] + Phosphate [cytosol] | several | 3.6.3.17 | - | -
D-galacturonate transport via proton symport, reversible (periplasm) | D-Galacturonate [periplasm] + H+ [periplasm] ⇌ D-Galacturonate [cytosol] + H+ [cytosol] | several | - | WP_046369278.1 or WP_046370850.1 | -
D-gluconate transport via proton symport, reversible (periplasm) | D-Gluconate [periplasm] + H+ [periplasm] ⇌ D-Gluconate [cytosol] + H+ [cytosol] | several | - | WP_046368236.1 or WP_046369309.1 | -
D-glucose transport in via proton symport (periplasm) | D-Glucose [periplasm] + H+ [periplasm] → D-Glucose [cytosol] + H+ [cytosol] | several | - | WP_046367219.1 | -
D-glucuronate transport via proton symport, reversible (periplasm) | D-Glucuronate [periplasm] + H+ [periplasm] ⇌ D-Glucuronate [cytosol] + H+ [cytosol] | several | - | WP_046369278.1 or WP_046370850.1 | -
L-glutamate transport via proton symport, reversible (periplasm) | L-Glutamate [periplasm] + H+ [periplasm] ⇌ L-Glutamate [cytosol] + H+ [cytosol] | several | - | WP_046368890.1 | -
Glycerol-3-phosphate : phosphate antiporter (periplasm) | Phosphate [cytosol] + Glycerol 3-phosphate [periplasm] → Glycerol 3-phosphate [cytosol] + Phosphate [periplasm] | several | - | - | -
Glycerol transport via channel (periplasm) | Glycerol [cytosol] ⇌ Glycerol [periplasm] | several | - | none (spontaneous) | -
H2O transport via diffusion (periplasm) | H2O [periplasm] ⇌ H2O [cytosol] | several | - | WP_046368710.1 (can also be spontaneous) | -
L-idonate transport via proton symport, reversible (periplasm) | H+ [periplasm] + L-Idonate [periplasm] ⇌ H+ [cytosol] + L-Idonate [cytosol] | several | 3.6.3 | WP_046369309.1 | -
Na+/myo-inositol symporter (periplasm) | Myo-Inositol [periplasm] + Sodium [periplasm] → Myo-Inositol [cytosol] + Sodium [cytosol] | several | - | WP_046367706.1 | -
Isethionate transport via ABC system (periplasm) | ATP [cytosol] + H2O [cytosol] + Isethionic acid [periplasm] → ADP [cytosol] + H+ [cytosol] + Isethionic acid [cytosol] + Phosphate [cytosol] | several | - | - | -
KDO(2)-lipid IV A transport via ABC system (periplasm) | ATP [cytosol] + H2O [cytosol] + KDO(2)-lipid IV(A) [cytosol] → ADP [cytosol] + H+ [cytosol] + Phosphate [cytosol] + KDO(2)-lipid IV(A) [periplasm] | several | - | WP_046367515.1 or WP_046367548.1 or WP_046371057.1 | -
Lactose transport via proton aniport (periplasm) | Lactose [cytosol] + H+ [periplasm] → H+ [cytosol] + Lactose [periplasm] | several | - | WP_046368600.1 | -
L-Lyxose transport via proton symport (periplasm) | H+ [periplasm] + L-Lyxose [periplasm] → H+ [cytosol] + L-Lyxose [cytosol] | several | - | WP_046367786.1 or WP_046369029.1 | -
Malate transport via proton symport (3 H) (periplasm) | 3 H+ [periplasm] + L-Malate [periplasm] → 3 H+ [cytosol] + L-Malate [cytosol] | several | - | WP_046368885.1 | -
Methanol reversible transport via diffusion (periplasm) | Methanol [periplasm] ⇌ Methanol [cytosol] | several | - | none (spontaneous) | -
Methanesulfonate transport via ABC system (periplasm) | ATP [cytosol] + H2O [cytosol] + Methanesulfonate [periplasm] → ADP [cytosol] + H+ [cytosol] + Methanesulfonate [cytosol] + Phosphate [cytosol] | several | - | - | -
Ammonium transport out via K+ antiport (periplasm) | Potassium [cytosol] + Ammonium [periplasm] → Ammonium [cytosol] + Potassium [periplasm] | several | - | WP_046367066.1 | -
Phosphatidate transport via ABC system (n-C12:0, periplasm) | ATP [cytosol] + H2O [cytosol] + 1,2-didodecanoyl-sn-glycerol 3-phosphate [cytosol] → ADP [cytosol] + H+ [cytosol] + Phosphate [cytosol] + 1,2-didodecanoyl-sn-glycerol 3-phosphate [periplasm] | several | - | WP_046367515.1 or WP_046367548.1 or WP_046371057.1 | -
Phosphatidate transport via ABC system (n-C14:0, periplasm) | ATP [cytosol] + H2O [cytosol] + 1,2-ditetradecanoyl-sn-glycerol 3-phosphate [cytosol] → ADP [cytosol] + H+ [cytosol] + Phosphate [cytosol] + 1,2-ditetradecanoyl-sn-glycerol 3-phosphate [periplasm] | several | - | WP_046367515.1 or WP_046367548.1 or WP_046371057.1 | -
Phosphatidate transport via ABC system (n-C16:0, periplasm) | ATP [cytosol] + H2O [cytosol] + 1,2-dihexadecanoyl-sn-glycerol 3-phosphate [cytosol] → ADP [cytosol] + H+ [cytosol] + Phosphate [cytosol] + 1,2-dihexadecanoyl-sn-glycerol 3-phosphate [periplasm] | several | - | WP_046367515.1 or WP_046367548.1 or WP_046371057.1 | -
Phosphatidate transport via ABC system (n-C16:1, periplasm) | ATP [cytosol] + H2O [cytosol] + 1,2-dihexadec-9-enoyl-sn-glycerol 3-phosphate [cytosol] → ADP [cytosol] + H+ [cytosol] + Phosphate [cytosol] + 1,2-dihexadec-9-enoyl-sn-glycerol 3-phosphate [periplasm] | several | - | WP_046367515.1 or WP_046367548.1 or WP_046371057.1 | -
Phosphatidate transport via ABC system (n-C18:0, periplasm) | ATP [cytosol] + H2O [cytosol] + 1,2-dioctadecanoyl-sn-glycerol 3-phosphate [cytosol] → ADP [cytosol] + H+ [cytosol] + Phosphate [cytosol] + 1,2-dioctadecanoyl-sn-glycerol 3-phosphate [periplasm] | several | - | WP_046367515.1 or WP_046367548.1 or WP_046371057.1 | -
Phosphatidate transport via ABC system (n-C18:1, periplasm) | ATP [cytosol] + H2O [cytosol] + 1,2-dioctadec-11-enoyl-sn-glycerol 3-phosphate [cytosol] → ADP [cytosol] + H+ [cytosol] + Phosphate [cytosol] + 1,2-dioctadec-11-enoyl-sn-glycerol 3-phosphate [periplasm] | several | - | WP_046367515.1 or WP_046367548.1 or WP_046371057.1 | -
Phenylacetic acid transport via sodium symport MSF | Sodium [periplasm] + Phenylacetic acid [periplasm] ⇌ Sodium [cytosol] + Phenylacetic acid [cytosol] | several | - | - | -
Phosphatidylethanolamine transport via ABC system (n-C12:0, periplasm) | ATP [cytosol] + H2O [cytosol] + Phosphatidylethanolamine (didodecanoyl, n-C12:0) [cytosol] → ADP [cytosol] + H+ [cytosol] + Phosphate [cytosol] + Phosphatidylethanolamine (didodecanoyl, n-C12:0) [periplasm] | several | - | WP_046367515.1 or WP_046367548.1 or WP_046370460.1 or WP_046371057.1 | -
Phosphatidylethanolamine transport via ABC system (n-C14:0, periplasm) | ATP [cytosol] + H2O [cytosol] + Phosphatidylethanolamine (ditetradecanoyl, n-C14:0) [cytosol] → ADP [cytosol] + H+ [cytosol] + Phosphate [cytosol] + Phosphatidylethanolamine (ditetradecanoyl, n-C14:0) [periplasm] | several | - | WP_046367515.1 or WP_046367548.1 or WP_046371057.1 | -
Phosphatidylethanolamine transport via ABC system (n-C14:1, periplasm) | ATP [cytosol] + H2O [cytosol] + Phosphatidylethanolamine (ditetradec-7-enoyl, n-C14:1) [cytosol] → ADP [cytosol] + H+ [cytosol] + Phosphate [cytosol] + Phosphatidylethanolamine (ditetradec-7-enoyl, n-C14:1) [periplasm] | several | - | WP_046367515.1 or WP_046367548.1 or WP_046371057.1 | -
Phosphatidylethanolamine transport via ABC system (n-C16:0, periplasm) | ATP [cytosol] + H2O [cytosol] + Phosphatidylethanolamine (dihexadecanoyl, n-C16:0) [cytosol] → ADP [cytosol] + H+ [cytosol] + Phosphate [cytosol] + Phosphatidylethanolamine (dihexadecanoyl, n-C16:0) [periplasm] | several | - | WP_046367515.1 or WP_046367548.1 or WP_046370460.1 or WP_046371057.1 | -
Phosphatidylethanolamine transport via ABC system (n-C16:1, periplasm) | ATP [cytosol] + H2O [cytosol] + Phosphatidylethanolamine (dihexadec-9enoyl, n-C16:1) [cytosol] → ADP [cytosol] + H+ [cytosol] + Phosphate [cytosol] + Phosphatidylethanolamine (dihexadec-9enoyl, n-C16:1) [periplasm] | several | - | WP_046367515.1 or WP_046367548.1 or WP_046370460.1 or WP_046371057.1 | -
Phosphatidylethanolamine transport via ABC system (n-C18:0, periplasm) | ATP [cytosol] + H2O [cytosol] + Phosphatidylethanolamine (dioctadecanoyl, n-C18:0) [cytosol] → ADP [cytosol] + H+ [cytosol] + Phosphate [cytosol] + Phosphatidylethanolamine (dioctadecanoyl, n-C18:0) [periplasm] | several | - | WP_046367515.1 or WP_046367548.1 or WP_046370460.1 or WP_046371057.1 | -
Phosphatidylethanolamine transport via ABC system (n-C18:1, periplasm) | ATP [cytosol] + H2O [cytosol] + Phosphatidylethanolamine (dioctadec-11-enoyl, n-C18:1) [cytosol] → ADP [cytosol] + H+ [cytosol] + Phosphate [cytosol] + Phosphatidylethanolamine (dioctadec-11-enoyl, n-C18:1) [periplasm] | several | - | WP_046367515.1 or WP_046367548.1 or WP_046370460.1 or WP_046371057.1 | -
Phosphatidylglycerol transport via ABC system (n-C12:0, periplasm) | ATP [cytosol] + H2O [cytosol] + Phosphatidylglycerol (didodecanoyl, n-C12:0) [cytosol] → ADP [cytosol] + H+ [cytosol] + Phosphate [cytosol] + Phosphatidylglycerol (didodecanoyl, n-C12:0) [periplasm] | several | - | WP_046367515.1 or WP_046367548.1 or WP_046371057.1 | -
Phosphatidylglycerol transport via ABC system (n-C14:0, periplasm) | ATP [cytosol] + H2O [cytosol] + Phosphatidylglycerol (ditetradecanoyl, n-C14:0) [cytosol] → ADP [cytosol] + H+ [cytosol] + Phosphate [cytosol] + Phosphatidylglycerol (ditetradecanoyl, n-C14:0) [periplasm] | several | - | WP_046367515.1 or WP_046367548.1 or WP_046371057.1 | -
Phosphatidylglycerol transport via ABC system (n-C14:1, periplasm) | ATP [cytosol] + H2O [cytosol] + Phosphatidylglycerol (ditetradec-7-enoyl, n-C14:1) [cytosol] → ADP [cytosol] + H+ [cytosol] + Phosphate [cytosol] + Phosphatidylglycerol (ditetradec-7-enoyl, n-C14:1) [periplasm] | several | - | WP_046367515.1 or WP_046367548.1 or WP_046371057.1 | -
Phosphatidylglycerol transport via ABC system (n-C16:0, periplasm) | ATP [cytosol] + H2O [cytosol] + Phosphatidylglycerol (dihexadecanoyl, n-C16:0) [cytosol] → ADP [cytosol] + H+ [cytosol] + Phosphate [cytosol] + Phosphatidylglycerol (dihexadecanoyl, n-C16:0) [periplasm] | several | - | WP_046367515.1 or WP_046367548.1 or WP_046371057.1 | -
Phosphatidylglycerol transport via ABC system (n-C16:1, periplasm) | ATP [cytosol] + H2O [cytosol] + Phosphatidylglycerol (dihexadec-9-enoyl, n-C16:1) [cytosol] → ADP [cytosol] + H+ [cytosol] + Phosphate [cytosol] + Phosphatidylglycerol (dihexadec-9-enoyl, n-C16:1) [periplasm] | several | - | WP_046367515.1 or WP_046367548.1 or WP_046371057.1 | -
Phosphatidylglycerol transport via ABC system (n-C18:0, periplasm) | ATP [cytosol] + H2O [cytosol] + Phosphatidylglycerol (dioctadecanoyl, n-C18:0) [cytosol] → ADP [cytosol] + H+ [cytosol] + Phosphate [cytosol] + Phosphatidylglycerol (dioctadecanoyl, n-C18:0) [periplasm] | several | - | WP_046367515.1 or WP_046367548.1 or WP_046371057.1 | -
Phosphatidylglycerol transport via ABC system (n-C18:1, periplasm) | ATP [cytosol] + H2O [cytosol] + Phosphatidylglycerol (dioctadec-11-enoyl, n-C18:1) [cytosol] → ADP [cytosol] + H+ [cytosol] + Phosphate [cytosol] + Phosphatidylglycerol (dioctadec-11-enoyl, n-C18:1) [periplasm] | several | - | WP_046367515.1 or WP_046367548.1 or WP_046371057.1 | -
Phosphatidylglycerophosphate transport via ABC system (n-C12:0, periplasm) | ATP [cytosol] + H2O [cytosol] + Phosphatidylglycerophosphate (didodecanoyl, n-C12:0) [cytosol] → ADP [cytosol] + H+ [cytosol] + Phosphate [cytosol] + Phosphatidylglycerophosphate (didodecanoyl, n-C12:0) [periplasm] | several | - | WP_046367515.1 or WP_046367548.1 or WP_046370460.1 or WP_046371057.1 | -
Phosphatidylglycerophosphate transport via ABC system (n-C16:1, periplasm) | ATP [cytosol] + H2O [cytosol] + Phosphatidylglycerophosphate (dihexadec-9-enoyl, n-C16:1) [cytosol] → ADP [cytosol] + H+ [cytosol] + Phosphate [cytosol] + Phosphatidylglycerophosphate (dihexadec-9-enoyl, n-C16:1) [periplasm] | several | - | WP_046367515.1 or WP_046367548.1 or WP_046370460.1 or WP_046371057.1 | -
Inorganic diphosphatase (one proton translocation) (periplasm) | H2O [cytosol] + Diphosphate [cytosol] → 2 Phosphate [cytosol] + H+ [periplasm] | several | 3.6.1.1 | WP_046370303.1 | -
Na+/Propionate symporter (periplasm) | Sodium [periplasm] + Propionate (n-C3:0) [periplasm] → Sodium [cytosol] + Propionate (n-C3:0) [cytosol] | several | - | - | -
L-proline reversible transport via proton symport (periplasm) | H+ [periplasm] + L-Proline [periplasm] ⇌ H+ [cytosol] + L-Proline [cytosol] | several | - | WP_046368482.1 | -
L-rhamnose transport via proton symport (periplasm) | H+ [periplasm] + L-Rhamnose [periplasm] → H+ [cytosol] + L-Rhamnose [cytosol] | several | - | WP_046367786.1 or WP_046369029.1 | -
Salmochelin S4 transport via ABC system periplasm | ATP [cytosol] + H2O [cytosol] + Salmochelin-S4 [cytosol] → ADP [cytosol] + H+ [cytosol] + Phosphate [cytosol] + Salmochelin-S4 [periplasm] | several | - | WP_046367937.1 or WP_083990105.1 | -
Shikimate transport in via proton symport (periplasm) | H+ [periplasm] + Shikimate [periplasm] → H+ [cytosol] + Shikimate [cytosol] | several | - | WP_046368482.1 | -
Sulfoacetate transport via ABC system (periplasm) | ATP [cytosol] + H2O [cytosol] + Sulfoacetate [periplasm] → ADP [cytosol] + H+ [cytosol] + Phosphate [cytosol] + Sulfoacetate [cytosol] | several | - | - | -
D-tartrate transport via proton symport (3 H) (periplasm) | 3 H+ [periplasm] + D-tartrate [periplasm] → 3 H+ [cytosol] + D-tartrate [cytosol] | several | - | WP_046368885.1 | -
UHBZ1t LPAREN pp RPAREN | H+ [periplasm] + 4-Hydroxybenzoate [periplasm] ⇌ 4-Hydroxybenzoate [cytosol] + H+ [cytosol] | several | - | WP_046368225.1 | -
D-xylose transport in via proton symport (periplasm) | H+ [periplasm] + D-Xylose [periplasm] → H+ [cytosol] + D-Xylose [cytosol] | several | - | WP_046367219.1 or WP_046369253.1 | -
Acetate transport out via proton symport (periplasm) | Acetate [cytosol] + H+ [cytosol] → Acetate [periplasm] + H+ [periplasm] | several | - | - | -
Na+/Acetate symport (periplasm) | Acetate [periplasm] + Sodium [periplasm] ⇌ Acetate [cytosol] + Sodium [cytosol] | several | - | - | -
D-carnitine outward transport (H+ antiport) | D-Carnitine [periplasm] + H+ [periplasm] ⇌ D-Carnitine [cytosol] + H+ [cytosol] | several | - | WP_046368482.1 | -
L-carnitine/D-carnitine antiporter (periplasm) | D-Carnitine [cytosol] + L-Carnitine [periplasm] → L-Carnitine [cytosol] + D-Carnitine [periplasm] | several | - | - | -
L-cysteine uptake via ABC system (periplasm) | ATP [cytosol] + H2O [cytosol] + L-Cysteine [periplasm] → ADP [cytosol] + L-Cysteine [cytosol] + H+ [cytosol] + Phosphate [cytosol] | several | 3.6.3.21 | - | -
L-cysteine export via facilitated transport | L-Cysteine [cytosol] → L-Cysteine [periplasm] | several | - | WP_052955984.1 or WP_072053945.1 | -
Indole transport via proton symport, irreversible (periplasm) | H+ [cytosol] + Indole [cytosol] → H+ [periplasm] + Indole [periplasm] | several | - | WP_046370335.1 or WP_046371744.1 or (WP_046370335.1 and WP_046371745.1) or (WP_046371744.1 and WP_046371745.1) | -
Indole transport via proton symport, reversible (periplasm) | H+ [periplasm] + Indole [periplasm] ⇌ H+ [cytosol] + Indole [cytosol] | several | - | - | -
Melibiose transport in via symport (periplasm) | H+ [periplasm] + Melibiose [periplasm] → H+ [cytosol] + Melibiose [cytosol] | several | - | - | -
Melibiose transport in via antiport (periplasm) | Melibiose [cytosol] + H+ [periplasm] → H+ [cytosol] + Melibiose [periplasm] | several | - | WP_046368600.1 | -

Genes: WP_046368882.1, WP_046369309.1, WP_046368600.1, WP_046367440.1, WP_046371065.1, WP_046368885.1, WP_046368890.1, WP_046368482.1, WP_052955984.1, WP_072053945.1, WP_052955664.1, WP_046367937.1, WP_083990105.1, WP_046370453.1, WP_046369278.1, WP_046370850.1, WP_046368236.1, WP_046367219.1, WP_046368710.1, WP_046370335.1, WP_046371744.1, WP_046371745.1, WP_046367706.1, WP_046367515.1, WP_046367548.1, WP_046371057.1, WP_046367786.1, WP_046369029.1, WP_046367066.1, WP_046370460.1, WP_046370303.1, WP_046368225.1, WP_046369253.1

Subsystem: Transport, Inner Membrane